IMP biosynthesis via de novo pathway in Penaeus vannamei

Class: Purine metabolism. Proteins placed by automatic annotation (unreviewed entries).

Sub-pathway: 5-amino-1-(5-phospho-D-ribosyl)imidazole from N(2)-formyl-N(1)-(5-phospho-D-ribosyl)glycinamide
Step 2 of 2: phosphoribosylformylglycinamidine cyclo-ligase (EC 6.3.3.1); phosphoribosylamine--glycine ligase (EC 6.3.4.13); phosphoribosylglycinamide formyltransferase 1 (EC 2.1.2.2). Genes: C7M84_021572 (A0A423U8N9)
  2-formamido-N(1)-(5-O-phospho-beta-D-ribosyl)acetamidine + ATP = 5-amino-1-(5-phospho-beta-D-ribosyl)imidazole + ADP + phosphate + H(+) [RHEA:23032]
  5-phospho-beta-D-ribosylamine + glycine + ATP = N(1)-(5-phospho-beta-D-ribosyl)glycinamide + ADP + phosphate + H(+) [RHEA:17453]
  N(1)-(5-phospho-beta-D-ribosyl)glycinamide + (6R)-10-formyltetrahydrofolate = N(2)-formyl-N(1)-(5-phospho-beta-D-ribosyl)glycinamide + (6S)-5,6,7,8-tetrahydrofolate + H(+) [RHEA:15053]

Sub-pathway: 5-amino-1-(5-phospho-D-ribosyl)imidazole-4-carboxamide from 5-amino-1-(5-phospho-D-ribosyl)imidazole-4-carboxylate
Step 2 of 2: adenylosuccinate lyase (EC 4.3.2.2). Genes: C7M84_023567 (A0A3R7MQI3)
  N(6)-(1,2-dicarboxyethyl)-AMP = fumarate + AMP [RHEA:16853]
  (2S)-2-[5-amino-1-(5-phospho-beta-D-ribosyl)imidazole-4-carboxamido]succinate = 5-amino-1-(5-phospho-beta-D-ribosyl)imidazole-4-carboxamide + fumarate [RHEA:23920]

Sub-pathway: IMP from 5-formamido-1-(5-phospho-D-ribosyl)imidazole-4-carboxamide
Step 1 of 1: IMP cyclohydrolase (EC 3.5.4.10); phosphoribosylaminoimidazolecarboxamide formyltransferase (EC 2.1.2.3). Genes: C7M84_025032 (A0A423TZC9)
  IMP + H2O = 5-formamido-1-(5-phospho-D-ribosyl)imidazole-4-carboxamide [RHEA:18445]
  (6R)-10-formyltetrahydrofolate + 5-amino-1-(5-phospho-beta-D-ribosyl)imidazole-4-carboxamide = 5-formamido-1-(5-phospho-D-ribosyl)imidazole-4-carboxamide + (6S)-5,6,7,8-tetrahydrofolate [RHEA:22192]
  10-formyldihydrofolate + 5-amino-1-(5-phospho-beta-D-ribosyl)imidazole-4-carboxamide = 5-formamido-1-(5-phospho-D-ribosyl)imidazole-4-carboxamide + 7,8-dihydrofolate [RHEA:59144]

Not placed at a step:
Other members. Genes: C7M84_013480 (A0A3R7MM97), C7M84_015148 (A0A423SRF1)
